Selenocompound metabolism in uncultured Gardnerella sp.
Subsystem of 293424.8 (emmamglass/bacterialvaginosis_interactions), a genome-scale metabolic model of uncultured Gardnerella sp.. It holds 4 reactions and 6 genes.
The model file names no subsystems; reactions are grouped by the subsystem or pathway that their identifiers have in BiGG, VMH, KEGG or MetaCyc, so a group may be only a fragment of its pathway.
The model names genes by KEGG entries, such as gak:X907_0578. These are probably homologs, not this organism's own genes.

- Selenate + ATP <-> PPi + Adenylylselenate in the cytosol. ATP:selenate adenylyltransferase (EC 2.7.7.4), encoded by gak:X907_0578 or bgz:XH91_06245.
- Selenite + 3 NADPH + 4 H+ <-> Selenide + 3 H2O + 3 NADP in the cytosol. Hydrogen selenide:NADP+ oxidoreductase (EC 1.8.1.-, 1.8.1.9), encoded by gvg:HMPREF0421_20118 or tmar:MARIT_0467 or mcb:Mycch_2458.
- Methylselenic acid + 2 NADPH + 3 H+ <-> Methaneselenol + 2 H2O + 2 NADP in the cytosol. methaneselenol:NADP+ oxidoreductase (EC 1.8.1.9), encoded by gvg:HMPREF0421_20118 or tmar:MARIT_0467 or mcb:Mycch_2458.
- 5-Methyltetrahydropteroyltri-L-glutamate + Selenohomocysteine <-> Tetrahydropteroyltri-L-glutamate + Selenomethionine in the cytosol. 5-methyltetrahydropteroyltri-L-glutamate:L-selenohomocysteine Se-methyltransferase (EC 2.1.1.13, 2.1.1.14), encoded by daa:AKL17_2636.

Genes: gak:X907_0578, bgz:XH91_06245, gvg:HMPREF0421_20118, tmar:MARIT_0467, mcb:Mycch_2458, daa:AKL17_2636